Organism: Caenispirillum salinarum AK4. Proteins placed by automatic annotation (unreviewed entries).

Sub-pathway: formate from pyruvate
Step 1 of 1: formate C-acetyltransferase (EC 2.3.1.54). Genes: C882_0298 (K9HLM4)
  formate + acetyl-CoA = pyruvate + CoA [RHEA:11844]

Pathway: pyruvate fermentation (fermentation) in Caenispirillum salinarum AK4.
